S-adenosyl-L-methionine biosynthesis in Acinetobacter baumannii

Class: Amino-acid biosynthesis. Proteins placed by automatic annotation (unreviewed entries).

Sub-pathway: S-adenosyl-L-methionine from L-methionine
Step 1 of 1: methionine adenosyltransferase (EC 2.5.1.6). Genes: metK (ABUW_2296, V5XXN2)
  L-methionine + ATP + H2O = S-adenosyl-L-methionine + phosphate + diphosphate [RHEA:21080]
